CoA synthesis in Campylobacter sp 10 1 50
Subsystem of AGORA2 Campylobacter sp 10 1 50, a genome-scale metabolic model of Campylobacter sp 10 1 50, version 2.01. It holds 10 reactions and 8 genes.

- apoprotein + CoA -> acyl carrier protein + H+ + adenosine 3,5-bismonophosphate(4-) in the cytosol. acyl-carrier protein synthase (EC 2.7.8.7), encoded by HMPREF1019_RS01695. MetaNetX MNXR81542.
- 3-methyl-2-oxobutanoate + H2O + 5,10-Methylenetetrahydrofolate -> 2-Dehydropantoate + 5,6,7,8-Tetrahydrofolate in the cytosol. 3-methyl-2-oxobutanoate hydroxymethyltransferase (EC 2.1.2.11), encoded by HMPREF1019_RS03200. MetaNetX MNXR3626.
- 2-Dehydropantoate + H+ + NADPH <-> NADP+ + (R)-Pantoate in the cytosol. 2 dehydropantoate 2 reductase (EC 1.1.1.169), encoded by HMPREF1019_RS02845. MetaNetX MNXR1788.
- beta-alanine + ATP + (R)-Pantoate -> AMP + H+ + (R)-Pantothenate + Diphosphate in the cytosol. pantothenate synthase (EC 6.3.2.1), encoded by HMPREF1019_RS02195. MetaNetX MNXR4088.
- ATP + (R)-Pantothenate -> D-4-Phosphopantothenate + ADP + H+ in the cytosol. Pantothenate Kinase (EC 2.7.1.33), encoded by HMPREF1019_RS05930. Rhea 16376; KEGG R03018; MetaNetX MNXR103050.
- D-4-Phosphopantothenate + ATP + L-cysteine -> N-((R)-4-Phosphopantothenoyl)-L-cysteine + AMP + H+ + Diphosphate in the cytosol. Phosphopantothenate-Cysteine Ligase (EC 6.3.2.-, 6.3.2.5), encoded by HMPREF1019_RS00085. Rhea 25159; KEGG R04230; MetaNetX MNXR103120.
- N-((R)-4-Phosphopantothenoyl)-L-cysteine + H+ -> CO2 + Pantetheine 4-phosphate in the cytosol. Phosphopantothenoylcysteine Decarboxylase (EC 4.1.1.36), encoded by HMPREF1019_RS00085 and HMPREF1019_RS00085. Rhea 16796; KEGG R03269; MetaNetX MNXR103098.
- ATP + H+ + Pantetheine 4-phosphate -> Dephospho-CoA + Diphosphate in the cytosol. Phosphopantetheine Adenylyltransferase (Ec 2.7.7.3), encoded by HMPREF1019_RS00935. MetaNetX MNXR4514.
- ATP + Dephospho-CoA -> ADP + CoA + H+ in the cytosol. Dephospho Coenzyme A Kinase (EC 2.7.1.24), encoded by HMPREF1019_RS07625. Rhea 18248; KEGG R00130; MetaNetX MNXR97762.
- D-4-Phosphopantothenate + CTP + L-cysteine -> N-((R)-4-Phosphopantothenoyl)-L-cysteine + CMP + H+ + Diphosphate in the cytosol. (R)-4-Phosphopantothenate:L-Cysteine Ligase Ec:6.3.2.5, encoded by HMPREF1019_RS00085. MetaNetX MNXR4400.